trans-zeatin biosynthesis

Organism: Arabidopsis thaliana Ler
Source: LerCyc enzyme list, placed on PMN pathways by enzyme name (computationally predicted pathway/genome database)

Steps:
1. H+ + prenyl diphosphate + ATP => N6-(Δ2-isopentenyl)-adenosine 5'-triphosphate + diphosphate (EC 2.5.1.112; RXN-4303)
   enzyme: dimethylallyl-diphosphate:ATP dimethylallyltransferase, encoded by GENE-AXX17_AT3G20350, GENE-AXX17_AT3G57390, GENE-AXX17_AT1G62510, GENE-AXX17_AT5G18890, GENE-AXX17_AT4G28530, GENE-AXX17_AT1G26200, GENE-AXX17_AT3G25490
2. N6-(Δ2-isopentenyl)-adenosine 5'-triphosphate + dioxygen + a reduced [NADPH-hemoprotein reductase] => trans-zeatin riboside triphosphate + an oxidized [NADPH-hemoprotein reductase] + H2O (EC 1.14.14; RXN-4304)
   enzyme: isopentenyladenosine-5'-triphosphate-hydroxylase, encoded by GENE-AXX17_AT1G60980, GENE-AXX17_AT5G35770, GENE-AXX17_AT5G51280
3. trans-zeatin riboside triphosphate + H2O => 2 H+ + trans-zeatin riboside diphosphate + phosphate (RXN-4310)
   no enzyme is linked to this step in the database
4. prenyl diphosphate + ADP => N6-(Δ2-isopentenyl)-adenosine 5'-diphosphate + diphosphate (EC 2.5.1.112; RXN-4305)
   enzyme: dimethylallyl-diphosphate:ADP dimethylallyltransferase, encoded by GENE-AXX17_AT3G20350, GENE-AXX17_AT3G57390, GENE-AXX17_AT1G62510, GENE-AXX17_AT5G18890, GENE-AXX17_AT4G28530, GENE-AXX17_AT1G26200, GENE-AXX17_AT3G25490
5. N6-(Δ2-isopentenyl)-adenosine 5'-diphosphate + dioxygen + a reduced [NADPH-hemoprotein reductase] => trans-zeatin riboside diphosphate + an oxidized [NADPH-hemoprotein reductase] + H2O (EC 1.14.14; RXN-4306)
   enzyme: isopentenyladenosine-5'-diphosphate-hydroxylase, encoded by GENE-AXX17_AT1G60980, GENE-AXX17_AT5G35770, GENE-AXX17_AT5G51280
6. trans-zeatin riboside diphosphate + H2O => H+ + trans-zeatin riboside monophosphate + phosphate (RXN-4312)
   no enzyme is linked to this step in the database
   follows step 3
7. prenyl diphosphate + AMP => N6-(Δ2-isopentenyl)-adenosine 5'-monophosphate + diphosphate (EC 2.5.1.27; RXN-4307)
   enzyme: dimethylallyl-diphosphate:AMP dimethylallyltransferase, encoded by GENE-AXX17_AT3G20350, GENE-AXX17_AT3G57390, GENE-AXX17_AT1G62510, GENE-AXX17_AT5G18890, GENE-AXX17_AT1G26200, GENE-AXX17_AT3G25490
8. N6-(Δ2-isopentenyl)-adenosine 5'-monophosphate + dioxygen + a reduced [NADPH-hemoprotein reductase] => trans-zeatin riboside monophosphate + an oxidized [NADPH-hemoprotein reductase] + H2O (EC 1.14.14; RXN-4308)
   enzyme: N6-(dimethylallyl)adenosine 5'-phosphate-hydroxylase, encoded by GENE-AXX17_AT1G60980, GENE-AXX17_AT5G35770, GENE-AXX17_AT5G51280
9. trans-zeatin riboside monophosphate + H2O => trans-zeatin + D-ribofuranose 5-phosphate (RXN-4314)
   enzyme: trans-zeatin riboside monophosphate phosphoribohydrolase, encoded by GENE-AXX17_AT2G32650, GENE-AXX17_AT5G05840, GENE-AXX17_AT5G11670, GENE-AXX17_AT5G02480, GENE-AXX17_AT2G24320, GENE-AXX17_AT2G34010, GENE-AXX17_AT3G47840, GENE-AXX17_AT4G40220, GENE-AXX17_AT2G32640
   follows step 6
10. N6-(Δ2-isopentenyl)-adenosine 5'-monophosphate + H2O => D-ribofuranose 5-phosphate + N6-dimethylallyladenine (EC 3.2.2; RXN-4313)
   no enzyme is linked to this step in the database
   follows step 7
11. N6-dimethylallyladenine + H2O + an oxidized electron carrier => trans-zeatin + a reduced two electron carrier (RXN-4317)
   no enzyme is linked to this step in the database

Genes (19): GENE-AXX17_AT3G20350, GENE-AXX17_AT3G57390, GENE-AXX17_AT1G62510, GENE-AXX17_AT5G18890, GENE-AXX17_AT4G28530, GENE-AXX17_AT1G26200, GENE-AXX17_AT3G25490, GENE-AXX17_AT1G60980, GENE-AXX17_AT5G35770, GENE-AXX17_AT5G51280, GENE-AXX17_AT2G32650, GENE-AXX17_AT5G05840, GENE-AXX17_AT5G11670, GENE-AXX17_AT5G02480, GENE-AXX17_AT2G24320, GENE-AXX17_AT2G34010, GENE-AXX17_AT3G47840, GENE-AXX17_AT4G40220, GENE-AXX17_AT2G32640

Identifier: PWY-2681
Synonyms: trans-cytokinin biosynthesis; AMP-dependent cytokinin biosynthesis
Pathway class: Cytokinin Biosynthesis
Evidence in the reference record: computational

Summary (from the reference record of this pathway):
General Background Cytokinins play important physiological roles in plants, from promotion of cell division, to release of lateral buds from apical dominance or delay of senescence. Although their biological activity, signal transduction and metabolism have long been studied, much remains to be uncovered of their genetics and biosynthesis [PMID 11337393]. The natural cytokinins are adenine derivatives and can be classified by the configuration of their N6-side chain as either isoprenoid or aromatic cytokinins. The most prevalent cytokinins by far are those with an unsaturated isoprenoid side chain, and in particular those with a trans-hydroxylated N6-side chain, such as trans-zeatin and its derivatives. In terms of biological activity, it would seem that, at least in the plant Arabidopsis thaliana, two cytokinin species: trans-zeatin (tZ) and N6-dimethylallyladenine (iP), are considered to be active forms. By contrast, cis-zeatin (cZ) exhibits only low or no activity in this plant. It has been suggested that cis-zeatin might contribute to the synthesis of trans-zeatin through interconversion by a zeatin cis-trans-isomerase [PMID 12231873]. The biosynthesis of cis-zeatin is described in cis-zeatin biosynthesis. Multiple routes have been proposed for the biosynthesis of trans-zeatin. One pathway is described here. A second, tRNA pathway has been proposed based on the discovery that some tRNA molecules contain an isopentenyl adenosine (iPA) residue at the site adjacent to the anticodon [PMID 402938]. The modification is catalyzed by an enzyme that has been identified in various organisms including Escherichia coli [PMID 4346747], Saccharomyces cerevisiae [PMID 4311031], Lactobacillus acidophilus [PMID 809333], Homo sapiens [PMID 11111046] and Zea mays [PMID 342386]. About This Pathway The pathway thought to produce the majority of de novo cytokinins utilizes dimethylallyl diphosphate and AMP, ADP or ATP as substrates, and proceeds via the intermediate N6-(Δ2-isopentenyl)-adenosine 5'-monophosphate. The isopentenyl group of dimethylallyl diphosphate is transferred to the N6 of AMP, ADP or ATP, resulting in the production of N6-(Δ2-isopentenyl)-adenosine 5'-monophosphate, N6-(Δ2-isopentenyl)-adenosine 5'-diphosphate and N6-(Δ2-isopentenyl)-adenosine 5'-triphosphate, respectively. These reactions are catalyzed by a single enzyme, adenylate isopentenyltransferase. In Arabidopsis thaliana seven IPT genes have been identified [PMID 11313355, 11479373, 12734720]. It has been shown that an enzyme encoded by the LOG gene removes the phosphoribosyl group from N6-(Δ2-isopentenyl)-adenosine 5'-monophosphate, producing N6-dimethylallyladenine, which can be converted to the active trans-zeatin by a single hydroxylation reaction [PMID 17287810]. In addition, another hydroxylase in known to act on N6-(Δ2-isopentenyl)-adenosine 5'-monophosphate, N6-(Δ2-isopentenyl)-adenosine 5'-diphosphate and N6-(Δ2-isopentenyl)-adenosine 5'-triphosphate, converting them to trans-zeatin ribosides [PMID 15280363]. Following the removal of the phosphate groups from the di- and tri-phosphate forms, the product, trans-zeatin riboside monophosphate, is converted to the active form by the LOG-encoded phosphoribohydrolase [PMID 17287810]. Two possible sources exist for the prenyl group: the mevalonate pathway (MVA) and the methylerythritol phosphate pathway (MEP). In Arabidopsis thaliana, the plastidic MEP pathway is at the origin of the trans-zeatin species, whereas the cis-zeatin derivatives use the cytosolic MVA pathway [PMID 14726522].
